PDZK1
Organism: Homo sapiens
Evidence: text mining, prediction, high-throughput screens or automatic expansion of pathway diagrams; not curated as such by hand
Identifier: Q5T2W1
Protein name: Na(+)/H(+) exchange regulatory cofactor NHE-RF3

Text-mined or predicted regulation:
1. Transcription factors without a cited paper, each regulates transcription of PDZK1: ARID2, NR5A2, ZNF217 [ReMap, DoRothEA confidence D]; CEBPA, FOXA1, GATA3, HNF4A, STAT1, TFAP2C [PAZAR, DoRothEA confidence D]; RUNX1 [JASPAR, PAZAR, DoRothEA confidence C]